Organism: Callithrix jacchus

Receptors in cell-cell communication lists:
EFNA4: listed by ConnectomeDB2025; inferred from the human pair; PMID 22568954
EFNB2: listed by ConnectomeDB2025; inferred from the human pair; PMID 22568954, 38426726
EFNB3: listed by ConnectomeDB2025; inferred from the human pair; PMID 22568954, 38426726

Ligand: EPHB3